L-serine biosynthesis in Bifidobacterium goeldii

Class: Amino-acid biosynthesis. Proteins placed by automatic annotation (unreviewed entries).

Sub-pathway: L-serine from 3-phospho-D-glycerate
Step 1 of 3: phosphoglycerate dehydrogenase (EC 1.1.1.95); 2-oxoglutarate reductase (EC 1.1.1.399). Genes: D2E25_0575 (A0A430FN66)
  (2R)-3-phosphoglycerate + NAD(+) = 3-phosphooxypyruvate + NADH + H(+) [RHEA:12641]
  (R)-2-hydroxyglutarate + NAD(+) = 2-oxoglutarate + NADH + H(+) [RHEA:49612]
Step 2 of 3: phosphoserine transaminase (EC 2.6.1.52). Genes: D2E25_1360 (A0A430FIU9)
  O-phospho-L-serine + 2-oxoglutarate = 3-phosphooxypyruvate + L-glutamate [RHEA:14329]
  4-(phosphooxy)-L-threonine + 2-oxoglutarate = (R)-3-hydroxy-2-oxo-4-phosphooxybutanoate + L-glutamate [RHEA:16573]
Step 3 of 3: phosphoserine phosphatase (EC 3.1.3.3). Genes: D2E25_1090 (A0A430FJW2)
  O-phospho-L-serine + H2O = L-serine + phosphate [RHEA:21208]
  O-phospho-D-serine + H2O = D-serine + phosphate [RHEA:24873]
